Central Metabolism in Clostridium akagii DSM 12554
Subsystem of EMBL GEMs Clostridium akagii DSM 12554, a genome-scale metabolic model of Clostridium akagii DSM 12554. It holds 3 reactions and 3 genes.
The model file names no subsystems; reactions are grouped by the subsystem or pathway that their identifiers have in BiGG, VMH, KEGG or MetaCyc, so a group may be only a fragment of its pathway.

- Myo-Inositol + NAD+ → H+ + NADH + 2-Inosose in the cytosol. Inositol 2-dehydrogenase (EC 1.1.1.18), encoded by WP_026881923.1.
- Acetoacetate + Succinyl-CoA → Acetoacetyl-CoA + Succinate in the cytosol. 3-oxoacid CoA-transferase (Succinyl-CoA: acetoacetate) (EC 2.8.3.5), encoded by WP_026882954.1.
- ATP + Phosphate + Pyruvate → AMP + H+ + Phosphoenolpyruvate + Diphosphate in the cytosol. Pyruvate,phosphate dikinase. (EC 2.7.9.1), encoded by WP_026884897.1.